Pathway: Arginine and proline metabolism - Syntrophobacter fumaroxidans
KEGG pathway sfu00330
Organism: Syntrophobacter fumaroxidans (Prokaryotes > Bacteria > Thermodesulfobacteriota > Syntrophobacter)
Derived from the reference map by orthology, which does not show that the pathway is active here.
Class: Metabolism > Amino acid metabolism

[Polyamine biosynthesis, arginine => agmatine => putrescine => spermidine (module M00133, complete in this genome)]
1) L-Arginine => Agmatine. L-Arginine <=> Agmatine + CO2 (R00566, EC 4.1.1.19). Catalysed by arginine decarboxylase: Sfum_1025.
2) Agmatine => Putrescine. Agmatine + H2O <=> Putrescine + Urea (R01157, EC 3.5.3.11). Catalysed by agmatinase: Sfum_0721.
3) New starting compound: S-Adenosyl-L-methionine => S-Adenosylmethioninamine. S-Adenosyl-L-methionine + H+ <=> S-Adenosylmethioninamine + CO2 (R00178, EC 4.1.1.50). Catalysed by S-adenosylmethionine decarboxylase: Sfum_0720.
4) S-Adenosylmethioninamine + Putrescine => Spermidine. S-Adenosylmethioninamine + Putrescine <=> 5'-Methylthioadenosine + Spermidine (R01920, EC 2.5.1.16). Catalysed by spermidine synthase: Sfum_1994.

[Proline biosynthesis, glutamate => proline (module M00015, complete in this genome)]
1) L-Glutamate => L-Glutamyl 5-phosphate. ATP + L-Glutamate <=> ADP + L-Glutamyl 5-phosphate (R00239, EC 2.7.2.11). Catalysed by glutamate 5-kinase: Sfum_3643.
2) L-Glutamyl 5-phosphate => L-Glutamate 5-semialdehyde. L-Glutamate 5-semialdehyde + Orthophosphate + NADP+ <=> L-Glutamyl 5-phosphate + NADPH + H+ (R03313, EC 1.2.1.41). Catalysed by glutamate-5-semialdehyde dehydrogenase: Sfum_3644.
3) L-Glutamate 5-semialdehyde <=> (S)-1-Pyrroline-5-carboxylate. L-Glutamate 5-semialdehyde <=> (S)-1-Pyrroline-5-carboxylate + H2O (R03314). Non-enzymatic.
4) (S)-1-Pyrroline-5-carboxylate <=> L-Proline. L-Proline + NADP+ <=> (S)-1-Pyrroline-5-carboxylate + NADPH + H+ (R01251, EC 1.5.1.2). Catalysed by pyrroline-5-carboxylate reductase: Sfum_0197.

[Proline degradation, proline => glutamate (module M00970, complete in this genome)]
1) L-Proline => (S)-1-Pyrroline-5-carboxylate. L-Proline + Quinone <=> (S)-1-Pyrroline-5-carboxylate + Hydroquinone (R01253, EC 1.5.5.2). Catalysed by RHH-type transcriptional regulator, proline utilization regulon repressor / proline dehydrogenase / delta 1-pyrroline-5-carboxylate dehydrogenase: Sfum_0833.
2) (S)-1-Pyrroline-5-carboxylate <=> L-Glutamate 5-semialdehyde. L-Glutamate 5-semialdehyde <=> (S)-1-Pyrroline-5-carboxylate + H2O (R03314). Non-enzymatic.
3) L-Glutamate 5-semialdehyde => L-Glutamate. L-Glutamate 5-semialdehyde + NADP+ + H2O <=> L-Glutamate + NADPH + H+ (R13148, EC 1.2.1.88). Catalysed by 1-pyrroline-5-carboxylate dehydrogenase: Sfum_2203; RHH-type transcriptional regulator, proline utilization regulon repressor / proline dehydrogenase / delta 1-pyrroline-5-carboxylate dehydrogenase: Sfum_0833.

[Further reactions]
- (S)-1-Pyrroline-5-carboxylate <=> L-Proline. L-Proline + NAD+ <=> (S)-1-Pyrroline-5-carboxylate + NADH + H+ (R01248, EC 1.5.1.2). Catalysed by pyrroline-5-carboxylate reductase: Sfum_0197.
- Carboxyspermidine => Spermidine. Carboxyspermidine <=> Spermidine + CO2 (R09081, EC 4.1.1.96). Catalysed by carboxynorspermidine decarboxylase: Sfum_1921.
- Agmatine => N1-[(S)-3-amino-3-carboxypropyl]agmatine. N1-[(S)-3-amino-3-carboxypropyl]agmatine + NADP+ + H2O <=> Agmatine + L-Aspartate 4-semialdehyde + NADPH + H+ (R13291, EC 1.5.1.55). Catalysed by carboxyaminopropylagmatine dehydrogenase: Sfum_1922.
- N1-[(S)-3-amino-3-carboxypropyl]agmatine => N1-(3-Aminopropyl)agmatine. N1-[(S)-3-amino-3-carboxypropyl]agmatine <=> N1-(3-Aminopropyl)agmatine + CO2 (R13284, EC 4.1.1.127). Catalysed by carboxyaminopropylagmatine decarboxylase: Sfum_1921.
- N1-(3-Aminopropyl)agmatine => Urea + Spermidine. N1-(3-Aminopropyl)agmatine + H2O <=> Spermidine + Urea (R10347, EC 3.5.3.24). Catalysed by N1-aminopropylagmatine ureohydrolase: Sfum_0721.
- Creatinine <=> Creatine. Creatinine + H2O <=> Creatine (R01884, EC 3.5.2.10). Catalysed by creatinine amidohydrolase: Sfum_0661.
- L-Glutamate 5-semialdehyde => L-Glutamate. L-Glutamate 5-semialdehyde + NAD+ + H2O <=> L-Glutamate + NADH + H+ (R00245, EC 1.2.1.88). Catalysed by 1-pyrroline-5-carboxylate dehydrogenase: Sfum_2203; RHH-type transcriptional regulator, proline utilization regulon repressor / proline dehydrogenase / delta 1-pyrroline-5-carboxylate dehydrogenase: Sfum_0833.
- (S)-1-Pyrroline-5-carboxylate => L-Glutamate. (S)-1-Pyrroline-5-carboxylate + NAD+ + 2 H2O <=> L-Glutamate + NADH + H+ (R00707, EC 1.2.1.88). Catalysed by 1-pyrroline-5-carboxylate dehydrogenase: Sfum_2203; RHH-type transcriptional regulator, proline utilization regulon repressor / proline dehydrogenase / delta 1-pyrroline-5-carboxylate dehydrogenase: Sfum_0833.
- L-1-Pyrroline-3-hydroxy-5-carboxylate => Hydroxyproline. Hydroxyproline + NAD+ <=> L-1-Pyrroline-3-hydroxy-5-carboxylate + NADH + H+ (R03291, EC 1.5.1.2). Catalysed by pyrroline-5-carboxylate reductase: Sfum_0197.
- L-1-Pyrroline-3-hydroxy-5-carboxylate => Hydroxyproline. Hydroxyproline + NADP+ <=> L-1-Pyrroline-3-hydroxy-5-carboxylate + NADPH + H+ (R03293, EC 1.5.1.2). Catalysed by pyrroline-5-carboxylate reductase: Sfum_0197.
- L-4-Hydroxyglutamate semialdehyde => L-erythro-4-Hydroxyglutamate. L-erythro-4-Hydroxyglutamate + NADH + H+ <=> L-4-Hydroxyglutamate semialdehyde + NAD+ + H2O (R05051, EC 1.2.1.88). Catalysed by 1-pyrroline-5-carboxylate dehydrogenase: Sfum_2203; RHH-type transcriptional regulator, proline utilization regulon repressor / proline dehydrogenase / delta 1-pyrroline-5-carboxylate dehydrogenase: Sfum_0833.
- L-erythro-4-Hydroxyglutamate => (4R)-4-Hydroxy-2-oxoglutarate. L-erythro-4-Hydroxyglutamate + 2-Oxoglutarate <=> (4R)-4-Hydroxy-2-oxoglutarate + L-Glutamate (R05052, EC 2.6.1.1). Catalysed by aspartate aminotransferase: Sfum_1665; aspartate aminotransferase: Sfum_1171.
- L-1-Pyrroline-3-hydroxy-5-carboxylate => L-erythro-4-Hydroxyglutamate. L-1-Pyrroline-3-hydroxy-5-carboxylate + NAD+ + 2 H2O <=> L-erythro-4-Hydroxyglutamate + NADH + H+ (R04444, EC 1.2.1.88). Catalysed by 1-pyrroline-5-carboxylate dehydrogenase: Sfum_2203; RHH-type transcriptional regulator, proline utilization regulon repressor / proline dehydrogenase / delta 1-pyrroline-5-carboxylate dehydrogenase: Sfum_0833.
- L-1-Pyrroline-3-hydroxy-5-carboxylate => L-erythro-4-Hydroxyglutamate. L-1-Pyrroline-3-hydroxy-5-carboxylate + NADP+ + 2 H2O <=> L-erythro-4-Hydroxyglutamate + NADPH + H+ (R04445, EC 1.2.1.88). Catalysed by 1-pyrroline-5-carboxylate dehydrogenase: Sfum_2203; RHH-type transcriptional regulator, proline utilization regulon repressor / proline dehydrogenase / delta 1-pyrroline-5-carboxylate dehydrogenase: Sfum_0833.
- Carboxynorspermidine => Norspermidine. Carboxynorspermidine <=> Norspermidine + CO2 (R09082, EC 4.1.1.96). Catalysed by carboxynorspermidine decarboxylase: Sfum_1921.

[Other genes on the map]
- Sfum_0048: ornithine cyclodeaminase [K28013; EC 4.3.1.12]

[Modules complete in this genome]
- Polyamine biosynthesis, arginine => agmatine => putrescine => spermidine (M00133)
- Proline biosynthesis, glutamate => proline (M00015)
- Proline degradation, proline => glutamate (M00970)
